Organism: Canis familiaris

Inferred computationally, by protein orthology, from the curated human pathway; names of forms and residue numbers follow that pathway's proteins.

Steps (the source gives no order):

(1) SLC39A1-4 transports Zn2+ from extracellular region to cytosol
Equation: Zn2+ [extracellular region] → Zn2+ [cytosol]
Enzyme or catalyst: hZIP1-4 [plasma membrane], zinc ion transmembrane transporter activity
Where:
  hZIP1-4 = any of SLC39A1, SLC39A2, SLC39A3, SLC39A4
PMID: 17550612, 10364181, 11301334, 12032886, 19755388, 10681536, 12068297, 10610721, 18003899
Leads on, in another pathway, to: ZnT5 transports zinc into secretory granules in pancreatic beta cells; NRAMP1 transports divalent metal ions across phagosomal membranes of macrophages; ZnT5 transports zinc into the golgi apparatus; ZnT8 transports zinc into the Golgi apparatus; SLC30A8 transports Zn2+ from cytosol to secretory granule

(2) ZIP8 mediates zinc influx into cells
Equation: 2 HCO3- [extracellular region] + Zn2+ [extracellular region] → Zn2+ [cytosol] + 2 HCO3- [cytosol]
Enzyme or catalyst: SLC39A8-like proteins [plasma membrane], zinc ion transmembrane transporter activity
Where:
  HCO3- = hydrogencarbonate
  SLC39A8-like proteins = any of SLC39A8, SLC39A14
PMID: 16638970, 18390834, 19265717
Leads on, in another pathway, to: ZnT5 transports zinc into secretory granules in pancreatic beta cells; NRAMP1 transports divalent metal ions across phagosomal membranes of macrophages; ZnT5 transports zinc into the golgi apparatus; ZnT8 transports zinc into the Golgi apparatus; SLC30A8 transports Zn2+ from cytosol to secretory granule

(3) ZIP6 and ZIP14 mediate zinc influx into cells
Equation: Zn2+ [extracellular region] → Zn2+ [cytosol]
Enzyme or catalyst: ZIP6/ZIP14 [plasma membrane], zinc ion transmembrane transporter activity
Where:
  ZIP6/ZIP14 = any of SLC39A14, SLC39A6
PMID: 12839489, 15642354
Leads on, in another pathway, to: ZnT5 transports zinc into secretory granules in pancreatic beta cells; NRAMP1 transports divalent metal ions across phagosomal membranes of macrophages; ZnT5 transports zinc into the golgi apparatus; ZnT8 transports zinc into the Golgi apparatus; SLC30A8 transports Zn2+ from cytosol to secretory granule

(4) ZIP7 mediates zinc efflux from the endoplasmic reticulum
Equation: Zn2+ [endoplasmic reticulum lumen] → Zn2+ [cytosol]
Enzyme or catalyst: SLC39A7 [endoplasmic reticulum membrane], zinc ion transmembrane transporter activity
PMID: 14525538
Leads on, in another pathway, to: ZnT5 transports zinc into secretory granules in pancreatic beta cells; NRAMP1 transports divalent metal ions across phagosomal membranes of macrophages; ZnT1 mediates the efflux of zinc from the cell; ZnT5 transports zinc into the golgi apparatus; ZnT8 transports zinc into the Golgi apparatus; SLC30A8 transports Zn2+ from cytosol to secretory granule

Genes (8): SLC39A1, SLC39A14, SLC39A2, SLC39A3, SLC39A4, SLC39A6, SLC39A7, SLC39A8

Name of the pathway: Zinc influx into cells by the SLC39 gene family
Reactome R-CFA-442380; GO: zinc ion transmembrane transport (GO:0071577)

Part of: Zinc transporters

PMID: 12659941, 12748861